Organism: Irena cyanogastra. Proteins placed by automatic annotation (unreviewed entries).

Sub-pathway: (R)-mevalonate from acetyl-CoA
Step 2 of 3: hydroxymethylglutaryl-CoA synthase (EC 2.3.3.10). Genes: Hmgcs1 (IRECYA_R02609, A0A7K9QV60), Hmgcs2 (IRECYA_R03422, A0A7K9R403)
  acetoacetyl-CoA + acetyl-CoA + H2O = (3S)-3-hydroxy-3-methylglutaryl-CoA + CoA + H(+) [RHEA:10188]

Pathway: (R)-mevalonate biosynthesis (metabolic intermediate biosynthesis) in Irena cyanogastra.
